L-tryptophan biosynthesis in Xanthomonas graminis pv. arrhenatheri LMG 727

Class: Amino-acid biosynthesis. Proteins placed by automatic annotation (unreviewed entries).

Sub-pathway: L-tryptophan from chorismate
Step 1 of 5: anthranilate synthase (EC 4.1.3.27). Genes: trpE (XTALMG727_3695, A0A0K3A9N8)
  chorismate + L-glutamine = anthranilate + pyruvate + L-glutamate + H(+) [RHEA:21732]
Step 2 of 5: anthranilate phosphoribosyltransferase (EC 2.4.2.18). Genes: trpD (XTALMG727_3692, A0A0K3A9N0)
  N-(5-phospho-beta-D-ribosyl)anthranilate + diphosphate = 5-phospho-alpha-D-ribose 1-diphosphate + anthranilate [RHEA:11768]
Step 3 of 5: phosphoribosylanthranilate isomerase (EC 5.3.1.24). Genes: trpF (XTALMG727_1470, A0A0K2ZR36)
  N-(5-phospho-beta-D-ribosyl)anthranilate = 1-(2-carboxyphenylamino)-1-deoxy-D-ribulose 5-phosphate [RHEA:21540]
Step 4 of 5: indole-3-glycerol-phosphate synthase (EC 4.1.1.48). Genes: trpC (XTALMG727_3691, A0A0K3A2P1)
  1-(2-carboxyphenylamino)-1-deoxy-D-ribulose 5-phosphate + H(+) = (1S,2R)-1-C-(indol-3-yl)glycerol 3-phosphate + CO2 + H2O [RHEA:23476]
Step 5 of 5: tryptophan synthase (EC 4.2.1.20). Genes: trpA (XTALMG727_1464, A0A0K2ZJJ7), trpB (XTALMG727_1466, A0A0K2ZJK2)
  (1S,2R)-1-C-(indol-3-yl)glycerol 3-phosphate + L-serine = D-glyceraldehyde 3-phosphate + L-tryptophan + H2O [RHEA:10532]
